Organism: Tarenaya hassleriana
Source: MapMan bin assignment (PLAZA 5.0)

Genes assigned to this bin (3):
- THA.LOC104803081
- THA.LOC104827682
- THA.LOC104817189

MapMan bin: Phytohormone action > jasmonic acid > biosynthesis > phospholipase A (DAD1)
Identifier: 11.7.1.1
Parent bin: Phytohormone action > jasmonic acid > biosynthesis
